GMP biosynthesis in Planktosalinus lacus

Class: Purine metabolism. Proteins placed by automatic annotation (unreviewed entries).

Sub-pathway: GMP from XMP (L-Gln route)
Step 1 of 1: GMP synthase (glutamine-hydrolyzing) (EC 6.3.5.2). Genes: guaA (GCM10011312_06550, A0A8J2V8H2)
  XMP + L-glutamine + ATP + H2O = GMP + L-glutamate + AMP + diphosphate + 2 H(+) [RHEA:11680]
